L-methionine biosynthesis via de novo pathway in Buttiauxella brennerae ATCC 51605

Class: Amino-acid biosynthesis. Proteins placed by automatic annotation (unreviewed entries).

Sub-pathway: L-homoserine from L-aspartate
Step 1 of 3: aspartate kinase (EC 2.7.2.4). Genes: M975_4055 (A0A1B7IET1)
  L-aspartate + ATP = 4-phospho-L-aspartate + ADP [RHEA:23776]
Step 1 of 3: aspartate kinase (EC 2.7.2.4); homoserine dehydrogenase (EC 1.1.1.3). Genes: M975_3915 (A0A1B7IGK1), M975_3157 (A0A1B7IJF5)
  L-aspartate + ATP = 4-phospho-L-aspartate + ADP [RHEA:23776]
  L-homoserine + NAD(+) = L-aspartate 4-semialdehyde + NADH + H(+) [RHEA:15757]
  L-homoserine + NADP(+) = L-aspartate 4-semialdehyde + NADPH + H(+) [RHEA:15761]
Step 2 of 3: aspartate-semialdehyde dehydrogenase (EC 1.2.1.11). Genes: asd (M975_3489, A0A1B7IHH1)
  L-aspartate 4-semialdehyde + phosphate + NADP(+) = 4-phospho-L-aspartate + NADPH + H(+) [RHEA:24284]

Sub-pathway: L-methionine from L-homocysteine (MetE route)
Step 1 of 1: 5-methyltetrahydropteroyltriglutamate--homocysteine S-methyltransferase (EC 2.1.1.14). Genes: metE (M975_3986, A0A1B7IFY9)
  5-methyltetrahydropteroyltri-L-glutamate + L-homocysteine = tetrahydropteroyltri-L-glutamate + L-methionine [RHEA:21196]

Sub-pathway: L-methionine from L-homocysteine (MetH route)
Step 1 of 1: methionine synthase (EC 2.1.1.13). Genes: M975_4047 (A0A1B7IEV9)
  (6S)-5-methyl-5,6,7,8-tetrahydrofolate + L-homocysteine = (6S)-5,6,7,8-tetrahydrofolate + L-methionine [RHEA:11172]

Sub-pathway: O-succinyl-L-homoserine from L-homoserine
Step 1 of 1: homoserine O-succinyltransferase (EC 2.3.1.46). Genes: metAS (M975_4042, A0A1B7IER7)
  L-homoserine + succinyl-CoA = O-succinyl-L-homoserine + CoA [RHEA:22008]
